Cell cycle organisation > germline development > embryogenesis > regulatory factor (GCD1)
Glycine max, MapMan bin assignment (PLAZA 5.0)

Identifier: 13.7.4.3
Parent bin: Cell cycle organisation > germline development > embryogenesis

Genes assigned to this bin (2):
- LOC100797913 (protein GAMETE CELL DEFECTIVE 1, mitochondrial)
- LOC100804430 (protein GAMETE CELL DEFECTIVE 1, mitochondrial)
